Nitrogen metabolism - Tyto alba (Barn owl)
KEGG pathway tala00910
Organism: Tyto alba (Barn owl) (Eukaryotes > Animals > Birds > Strigiformes)
Derived from the reference map by orthology, which does not show that the pathway is active here.
Class: Metabolism > Energy metabolism

The biological process of the nitrogen cycle is a complex interplay among different microorganisms catalyzing different reactions, where nitrogen is found in various oxidation states ranging from +5 in nitrate to -3 in ammonia. The core nitrogen cycle involves four reduction pathways and two oxidation pathways. Nitrogen fixation is the process of reducing atmospheric molecular nitrogen to ammonia, a biologically useful reduced form incorporated into amino acids and other vital compounds. The ability of fixing atmospheric nitrogen by the nitrogenase enzyme complex is present in restricted prokaryotes (diazotrophs). The other reduction pathways are assimilatory nitrate reduction and dissimilatory nitrate reduction both for conversion to ammonia, and denitrification. Denitrification is a respiration in which nitrate or nitrite is reduced as a terminal electron acceptor under low oxygen or anoxic conditions, producing gaseous nitrogen compounds (N2, NO and N2O) to the atmosphere. The two oxidation pathways are nitrification and anaerobic ammonium oxidation (anammox). Nitrification is the oxidation of ammonia (NH3) with oxygen into nitrite followed by the oxidation of nitrite into nitrate. The first step is performed by ammonia-oxidizing microorganisms (e.g., Nitrosomonas and Nitrosococcus) and the second step by nitrite-oxidizing microorganisms (e.g., Nitrobacter). Anammox is a biochemical process of oxidizing ammonium (NH4+) into dinitrogen gas (N2) using nitrite as an electron acceptor. It occurs in the anammoxosome, a membrane bound compartment inside the cytoplasm, of anammox bacteria (e.g., Planctomycetes).

Reactions:
  Ammonia => Carbamoyl phosphate. 2 ATP + Ammonia + CO2 + H2O <=> 2 ADP + Orthophosphate + Carbamoyl phosphate (R00149, EC 6.3.4.16). Catalysed by carbamoyl-phosphate synthase (ammonia): CPS1 (104368683).
  Ammonia => L-Glutamine. ATP + L-Glutamate + Ammonia <=> ADP + Orthophosphate + L-Glutamine (R00253, EC 6.3.1.2). Catalysed by glutamine synthetase: GLUL (104362547), 116963438.
  L-Glutamate <=> Ammonia. L-Glutamate + NAD+ + H2O <=> 2-Oxoglutarate + Ammonia + NADH + H+ (R00243, EC 1.4.1.3). Catalysed by glutamate dehydrogenase (NAD(P)+): 104355535, GLUD1 (104365842).
  L-Glutamate <=> Ammonia. L-Glutamate + NADP+ + H2O <=> 2-Oxoglutarate + Ammonia + NADPH + H+ (R00248, EC 1.4.1.3). Catalysed by glutamate dehydrogenase (NAD(P)+): 104355535, GLUD1.
  CO2 => HCO3-. HCO3- + H+ <=> CO2 + H2O (R10092, EC 4.2.1.1). Catalysed by carbonic anhydrase: 104355878, 104356113, 104358558, 104358810, CA6 (104361386), CA8 (104361546), CA5A (104361738), CA7 (104365052), CA12 (104368389), 104368453, CA14 (116962699), 116965381; carbonic anhydrase 2: 104361638; carbonic anhydrase 4: CA4 (104359641).
